UMP biosynthesis via salvage pathway in Metamycoplasma alkalescens 14918

Class: Pyrimidine metabolism. Proteins placed by automatic annotation (unreviewed entries).

Sub-pathway: UMP from uracil
Step 1 of 1: uracil phosphoribosyltransferase (EC 2.4.2.9). Genes: upp (MALK_4980, N9TZU0)
  UMP + diphosphate = 5-phospho-alpha-D-ribose 1-diphosphate + uracil [RHEA:13017]
